Carbohydrate-active enzymes of one genome, by CAZy family (locus or protein name [GenBank protein]).
Glycoside Hydrolases (GH) in 14 proteins; GlycosylTransferases (GT) in 29 proteins; Carbohydrate Esterases (CE) in 2 proteins; Carbohydrate-Binding Modules (CBM) in 4 proteins

GH3
  M6D76_12260 (NagZ) [UUO09807.1]
GH23
  M6D76_02195 [UUO11532.1]
  M6D76_03615 [UUO11799.1]
GH23+CBM50+CBM50
  M6D76_15625 [UUO10446.1]
GH24
  M6D76_07055 [UUO12435.1]
  M6D76_08810 [UUO12762.1]
GH31
  M6D76_04010 [UUO11873.1]
GH73
  M6D76_06175 (FlgJ) [UUO12267.1]
GH88
  M6D76_08255 [UUO12657.1]
GH102
  M6D76_01485 [UUO11398.1]
GH103
  M6D76_12380 (MltB) [UUO09830.1]
GHnc
  M6D76_09975 [UUO09381.1]
  M6D76_16760 [UUO10662.1]
  M6D76_10435 (MltG) [UUO09463.1]
GT2
  M6D76_03785 [UUO11830.1]
  M6D76_05760 [UUO12196.1]
  M6D76_16955 [UUO10697.1]
  M6D76_17455 [UUO10792.1]
  M6D76_03245 [UUO11733.1]
GT4
  M6D76_02970 [UUO11680.1]
  M6D76_02975 [UUO11681.1]
  M6D76_17845 [UUO10865.1]
  M6D76_17465 [UUO10794.1]
  M6D76_05750 [UUO12194.1]
  M6D76_05770 [UUO12198.1]
  M6D76_18100 [UUO10913.1]
  M6D76_16975 [UUO10701.1]
  M6D76_05775 [UUO12199.1]
  M6D76_16960 [UUO10698.1]
GT4+GT4
  M6D76_02980 [UUO11682.1]
GT9
  M6D76_05790 (fragment) [UUO12202.1]
  M6D76_01295 (WaaC) [UUO11366.1]
GT19
  M6D76_10510 (LpxB) (fragment) [UUO12990.1]
GT20
  M6D76_15735 [UUO10467.1]
GT28
  M6D76_03925 (MurG) [UUO11857.1]
GT30
  M6D76_01300 [UUO11367.1]
GT51
  M6D76_16140 (MtgA) [UUO10542.1]
  M6D76_18545 [UUO10998.1]
  M6D76_11440 (PbpC) [UUO09657.1]
GT104
  M6D76_05150 (EarP) [UUO12084.1]
GT119
  M6D76_16310 (RodA) [UUO10573.1]
  M6D76_03920 (FtsW) [UUO11856.1]
GT121
  M6D76_16985 [UUO10703.1]
CE4
  M6D76_12035 (PuuE) [UUO09766.1]
CE11
  M6D76_03955 (LpxC) [UUO11863.1]
CBM50
  M6D76_10980 [UUO09567.1]
  M6D76_18930 [UUO11071.1]
  M6D76_02660 (LysM) [UUO11622.1]

Name of this entry: Alcaligenes faecalis DY-8.